Organism: Fusarium sarcochroum. Proteins placed by automatic annotation (unreviewed entries).

Sub-pathway: L-tryptophan from chorismate
Step 4 of 5: indole-3-glycerol-phosphate synthase (EC 4.1.1.48); phosphoribosylanthranilate isomerase (EC 5.3.1.24); anthranilate synthase (EC 4.1.3.27). Genes: FSARC_11574 (A0A8H4TEK4)
  1-(2-carboxyphenylamino)-1-deoxy-D-ribulose 5-phosphate + H(+) = (1S,2R)-1-C-(indol-3-yl)glycerol 3-phosphate + CO2 + H2O [RHEA:23476]
  N-(5-phospho-beta-D-ribosyl)anthranilate = 1-(2-carboxyphenylamino)-1-deoxy-D-ribulose 5-phosphate [RHEA:21540]
  chorismate + L-glutamine = anthranilate + pyruvate + L-glutamate + H(+) [RHEA:21732]
Step 5 of 5: tryptophan synthase (EC 4.2.1.20). Genes: FSARC_10371 (A0A8H4TMU5), FSARC_1675 (A0A8H4U8G6)
  (1S,2R)-1-C-(indol-3-yl)glycerol 3-phosphate + L-serine = D-glyceraldehyde 3-phosphate + L-tryptophan + H2O [RHEA:10532]

Pathway: L-tryptophan biosynthesis (amino-acid biosynthesis) in Fusarium sarcochroum.
